Organism: Phyllostachys edulis
Source: MapMan bin assignment (PLAZA 5.0)

Genes assigned to this bin (6):
PH02Gene50606 PH02Gene15497 PH02Gene42493 PH02Gene18648 PH02Gene48252 PH02Gene05381

MapMan bin: Phytohormone action > jasmonic acid > conjugation and degradation > jasmonoyl-amino acid carboxylase
Identifier: 11.7.3.3
Parent bin: Phytohormone action > jasmonic acid > conjugation and degradation
